Lipid metabolism > lipid degradation > phospholipase activities > phospholipase C activities > phospholipase C (nPLC)
Triticum aestivum, MapMan bin assignment (PLAZA 5.0)

Identifier: 5.7.2.3.1
Parent bin: Lipid metabolism > lipid degradation > phospholipase activities > phospholipase C activities

Genes assigned to this bin (15):
LOC123114074, LOC123087843, LOC123080764, LOC123087354, LOC123077215, LOC123072550, LOC123060209, LOC123090576, LOC123068704, LOC123072552, LOC123059070, LOC123105751, LOC123123572, LOC123095619, LOC123063476
